EMBL GEMs Nitrospira defluvii: Sulfur metabolism
Organism: Nitrospira defluvii
4 reactions and 3 genes.
The model file names no subsystems; reactions are grouped by the subsystem or pathway that their identifiers have in BiGG, VMH, KEGG or MetaCyc, so a group may be only a fragment of its pathway.

1. Aminoacetaldehyde oxidation
   Aminoacetaldehyde + H2O + NAD+ → Glycine + 2 H+ + NADH  (cytosol)

2. Adenosine 5'-phosphosulfate reductase;, EC 1.8.4.10
   Adenosine 5'-phosphosulfate + Reduced thioredoxin → AMP + 2 H+ + Sulfite + Oxidized thioredoxin  (cytosol)
   Genes: WP_013247011.1

3. Sulfite reductase (NADPH2), EC 1.8.1.2
   5 H+ + 3 NADPH + Sulfite → 3 H2O + Hydrogen sulfide + 3 NADP+  (cytosol)
   Genes: WP_013247243.1 and WP_049787230.1

4. Thiosulfate Reductase, EC 2.8.1.3
   2 Reduced glutathione + Thiosulfate ⇌ Oxidized glutathione + Hydrogen sulfide + Sulfite  (cytosol)

Genes: WP_013247011.1, WP_013247243.1, WP_049787230.1